Organism: Actinocrispum wychmicini. Proteins placed by automatic annotation (unreviewed entries).

Sub-pathway: 4-amino-2-methyl-5-diphosphomethylpyrimidine from 5-amino-1-(5-phospho-D-ribosyl)imidazole
Step 2 of 3: hydroxymethylpyrimidine kinase (EC 2.7.1.49); phosphooxymethylpyrimidine kinase (EC 2.7.4.7). Genes: EV192_105133 (A0A4R2JN27)
  4-amino-5-hydroxymethyl-2-methylpyrimidine + ATP = 4-amino-2-methyl-5-(phosphooxymethyl)pyrimidine + ADP + H(+) [RHEA:23096]
  4-amino-2-methyl-5-(phosphooxymethyl)pyrimidine + ATP = 4-amino-2-methyl-5-(diphosphooxymethyl)pyrimidine + ADP [RHEA:19893]

Sub-pathway: thiamine phosphate from 4-amino-2-methyl-5-diphosphomethylpyrimidine and 4-methyl-5-(2-phosphoethyl)-thiazole
Step 1 of 1: thiamine phosphate synthase (EC 2.5.1.3). Genes: thiE (EV192_105127, A0A4R2JGC0)
  4-methyl-5-(2-phosphooxyethyl)-thiazole + 4-amino-2-methyl-5-(diphosphooxymethyl)pyrimidine + H(+) = thiamine phosphate + diphosphate [RHEA:22328]
  2-[(2R,5Z)-2-carboxy-4-methylthiazol-5(2H)-ylidene]ethyl phosphate + 4-amino-2-methyl-5-(diphosphooxymethyl)pyrimidine + 2 H(+) = thiamine phosphate + CO2 + diphosphate [RHEA:47844]
  2-(2-carboxy-4-methylthiazol-5-yl)ethyl phosphate + 4-amino-2-methyl-5-(diphosphooxymethyl)pyrimidine + 2 H(+) = thiamine phosphate + CO2 + diphosphate [RHEA:47848]

Sub-pathway: thiamine diphosphate from thiamine phosphate
Step 1 of 1: thiamine-phosphate kinase (EC 2.7.4.16). Genes: thiL (EV192_106505, A0A4V2S6R3)
  thiamine phosphate + ATP = thiamine diphosphate + ADP [RHEA:15913]

Not placed at a step:
Member: glycine oxidase (EC 1.4.3.19). Genes: EV192_105129 (A0A4R2JV85)
  glycine + O2 + H2O = glyoxylate + H2O2 + NH4(+) [RHEA:11532]
Member: phosphomethylpyrimidine synthase (EC 4.1.99.17). Genes: thiC (EV192_105134, A0A4V2S703)
  5-amino-1-(5-phospho-beta-D-ribosyl)imidazole + S-adenosyl-L-methionine = 4-amino-2-methyl-5-(phosphooxymethyl)pyrimidine + CO + 5'-deoxyadenosine + formate + L-methionine + 3 H(+) [RHEA:24840]
Member: thiazole synthase (EC 2.8.1.10). Genes: thiG (EV192_105131, A0A4R2JHA6)
  [ThiS sulfur-carrier protein]-C-terminal-Gly-aminoethanethioate + 2-iminoacetate + 1-deoxy-D-xylulose 5-phosphate = [ThiS sulfur-carrier protein]-C-terminal Gly-Gly + 2-[(2R,5Z)-2-carboxy-4-methylthiazol-5(2H)-ylidene]ethyl phosphate + 2 H2O + H(+) [RHEA:26297]
Member: aminopyrimidine aminohydrolase (EC 3.5.99.2). Genes: EV192_101274 (A0A4R2K3Z2)
  4-amino-5-aminomethyl-2-methylpyrimidine + H2O = 4-amino-5-hydroxymethyl-2-methylpyrimidine + NH4(+) [RHEA:31799]
  thiamine + H2O = 5-(2-hydroxyethyl)-4-methylthiazole + 4-amino-5-hydroxymethyl-2-methylpyrimidine + H(+) [RHEA:17509]

Pathway: thiamine diphosphate biosynthesis (cofactor biosynthesis) in Actinocrispum wychmicini.
